Glycerol degradation via glycerol kinase pathway in Romboutsia hominis

Class: Polyol metabolism. Proteins placed by automatic annotation (unreviewed entries).

Sub-pathway: sn-glycerol 3-phosphate from glycerol
Step 1 of 1: glycerol kinase (EC 2.7.1.30). Genes: glpK (FRIFI_1079, A0A2P2BQJ4), glpK (FRIFI_1966, A0A2P2BWD9)
  glycerol + ATP = sn-glycerol 3-phosphate + ADP + H(+) [RHEA:21644]
